Organism: Brassica rapa FPsc
Source: Brapa_fpscCyc enzyme list, placed on PMN pathways by enzyme name (computationally predicted pathway/genome database)

Steps:
1. β-D-fructofuranose 1,6-bisphosphate => hamamelose-2^1,5-bisphosphate
   no enzyme is linked to this step in the database
2. hamamelose-2^1,5-bisphosphate + 2 H2O => hamamelose + 2 phosphate
   no enzyme is linked to this step in the database
3. hamamelose => 2-carboxy-D-arabinitol
   no enzyme is linked to this step in the database
4. H2O + 2-carboxy-D-arabinitol 1-phosphate => phosphate + 2-carboxy-D-arabinitol (EC 3.1.3.63)
   enzyme: 2-carboxy-D-arabinitol-1-phosphatase, encoded by Brara.B00982

Genes (1): Brara.B00982

Pathway name: CA1P biosynthesis

Identifier: PWYQT-4433
Synonyms: 2-carboxy-D-arabinitol 1-phosphate biosynthesis
Pathway class: Sugar Derivative Biosynthesis

Summary (from the reference record of this pathway):
General Information: 2-carboxy-D-arabinitol 1-phosphate (CA1P) limits photosynthetic CO2 assimilation at low light because it is a potent, naturally occurring inhibitor of Rubisco (ribulose-1,5-bisphosphate carboxylase/oxygenase; see Calvin-Benson-Bassham cycle). Indeed, Rubisco is only active when an essential lysine residue within the large subunit is carbamylated with CO2 followed by coordination of Mg2+ to form a ternary complex at the catalytic site [PMID 11848907]. CA1P is a naturally occurring analogue of the transition-state of the carboxylase reaction. Its tight binding to the active site of carbamylated Rubisco inhibits the enzyme's catalytic activity [PMID 16593807]. CA1P is important in the diurnal regulation of photosynthesis, particularly during periods of low irradiance or darkness. On transition from dark to light, Rubisco activase promotes the release of CA1P from the catalytic site of Rubisco, and free CA1P is rendered noninhibitory by the action of a light-activated CA1P-phosphatase. CA1P has been shown to be synthesized in a variety of plant species including Arabidopsis thaliana [PMID 16668153] but its biosynthetic pathway has only been determined by radiotracer experiments [PMID 16669073, 11917127] and no enzymes of this biosynthetic process have been characterized.
